Pathway: Protein processing in endoplasmic reticulum - Methylosinus sp. C49
KEGG pathway mecq04141
Organism: Methylosinus sp. C49 (Prokaryotes > Bacteria > Alphaproteobacteria > Methylosinus)
Projected from a reference pathway through KEGG orthologs, so not all of it need apply to this organism.
Class: Genetic Information Processing > Folding, sorting and degradation

The endoplasmic reticulum (ER) is a subcellular organelle where proteins are folded with the help of lumenal chaperones. Newly synthesized peptides enter the ER via the sec61 pore and are glycosylated. Correctly folded proteins are packaged into transport vesicles that shuttle them to the Golgi complex. Misfolded proteins are retained within the ER lumen in complex with molecular chaperones. Proteins that are terminally misfolded bind to BiP and are directed toward degradation through the proteasome in a process called ER-associated degradation (ERAD). Accumulation of misfolded proteins in the ER causes ER stress and activates a signaling pathway called the unfolded protein response (UPR). In certain severe situations, however, the protective mechanisms activated by the UPR are not sufficient to restore normal ER function and cells die by apoptosis.

Genes:
* MSC49_38870: ATPase AAA [K13525]
* htpG (MSC49_17310): chaperone protein HtpG [K04079]
* MSC49_08200: molecular chaperone Hsp20 [K13993]
